Chloroalkane and chloroalkene degradation - Enterobacter hormaechei subsp. hormaechei
KEGG pathway eclz00625
Organism: Enterobacter hormaechei subsp. hormaechei (Prokaryotes > Bacteria > Enterobacteria > Enterobacter)
Projected from a reference pathway through KEGG orthologs, so not all of it need apply to this organism.
Class: Metabolism > Xenobiotics biodegradation and metabolism

[Reactions]
* Formaldehyde => Formate. Formaldehyde + NAD+ + H2O <=> Formate + NADH + H+ (R00604, EC 1.2.1.46). Catalysed by glutathione-independent formaldehyde dehydrogenase: LI64_18130.
* Chloroacetaldehyde => Chloroacetic acid. Chloroacetaldehyde + NAD+ + H2O <=> Chloroacetic acid + NADH + H+ (R05286, EC 1.2.1.3). Catalysed by aldehyde dehydrogenase (NAD+): LI64_02915.
* trans-3-Chloro-2-propene-1-ol => trans-3-Chloroallyl aldehyde. trans-3-Chloro-2-propene-1-ol + NAD+ <=> trans-3-Chloroallyl aldehyde + NADH + H+ (R05233, EC 1.1.1.1). Catalysed by alcohol dehydrogenase: LI64_21505; S-(hydroxymethyl)glutathione dehydrogenase / alcohol dehydrogenase: LI64_11740, LI64_17920, LI64_23280; acetaldehyde dehydrogenase / alcohol dehydrogenase: LI64_12220; alcohol dehydrogenase, propanol-preferring: adhP (LI64_11015).
* trans-3-Chloroallyl aldehyde => trans-3-Chloroacrylic acid. trans-3-Chloroallyl aldehyde + H2O <=> trans-3-Chloroacrylic acid + 2 H+ (R05237, EC 1.2.1.3). Catalysed by aldehyde dehydrogenase (NAD+): LI64_02915.
* cis-3-Chloro-2-propene-1-ol => cis-3-Chloroallyl aldehyde. cis-3-Chloro-2-propene-1-ol + NAD+ <=> cis-3-Chloroallyl aldehyde + NADH + H+ (R05234, EC 1.1.1.1). Catalysed by alcohol dehydrogenase: LI64_21505; S-(hydroxymethyl)glutathione dehydrogenase / alcohol dehydrogenase: LI64_11740, LI64_17920, LI64_23280; acetaldehyde dehydrogenase / alcohol dehydrogenase: LI64_12220; alcohol dehydrogenase, propanol-preferring: adhP.
* cis-3-Chloroallyl aldehyde => cis-3-Chloroacrylic acid. cis-3-Chloroallyl aldehyde + H2O <=> cis-3-Chloroacrylic acid + 2 H+ (R05238, EC 1.2.1.3). Catalysed by aldehyde dehydrogenase (NAD+): LI64_02915.

[Compounds on the reference map, across all species]
CO2; Acetyl-CoA; Glyoxylate; Formate; Formaldehyde; Acetaldehyde; Glycolate; Oxalate; 3-Oxopropanoate; CO; Ethylene glycol; Acetylene; Dichloromethane; Ethylene; Ethylene oxide; trans-1,3-Dichloropropene; cis-1,3-Dichloropropene; trans-3-Chloro-2-propene-1-ol; cis-3-Chloro-2-propene-1-ol; trans-3-Chloroallyl aldehyde; trans-3-Chloroacrylic acid; cis-3-Chloroacrylic acid; 1,2-Dichloroethane; 2-Chloroethanol; Chloroacetaldehyde; Chloroacetic acid; Tetrachloroethene; Trichloroethene; trans-1,2-Dichloroethene; cis-1,2-Dichloroethene; Vinyl chloride; Trichloroethanol; TCE epoxide; Dichloroacetate; Trichloroacetate; Chloral; cis-3-Chloroallyl aldehyde; 1,1,1-Trichloroethane; 1,1-Dichloroethane; Chloroethane; Chloroethylene oxide; 2-Hydroxyethyl-CoM; 2-Chloro-2-hydroxyethyl-CoM

[Related pathways]
* Pyruvate metabolism; Glyoxylate and dicarboxylate metabolism; Methane metabolism
